Nucleotide metabolism > deoxynucleotides > biosynthesis > ribonucleoside-diphosphate reductase heterodimer > large subunit
Triticum turgidum, MapMan bin assignment (PLAZA 5.0)

Identifier: 6.3.1.1.1
Parent bin: Nucleotide metabolism > deoxynucleotides > biosynthesis > ribonucleoside-diphosphate reductase heterodimer

Genes assigned to this bin (2):
- TRITD7Bv1G012300
- TRITD7Av1G039100
